Organism: Solanum pennellii
Source: SpennelliiCyc enzyme list, placed on PMN pathways by enzyme name (computationally predicted pathway/genome database)

Reaction steps:
1. UDP-α-D-glucose <=> UDP-α-D-galactose (EC 5.1.3.2)
   enzyme: UDP-glucose 4-epimerase, encoded by Sopen12g024400, Sopen08g028890, Sopen08g030690, Sopen01g023960

Genes (4): Sopen12g024400, Sopen08g028890, Sopen08g030690, Sopen01g023960

The pathway described above is: UDP-α-D-galactose biosynthesis

Identifier: PWY-7344
Synonyms: UDP-D-galactose biosynthesis
Pathway class: UDP-sugar Biosynthesis
Linked pathways: UDP-α-D-glucose -> UDP-α-D-glucose biosynthesis I
Evidence in the reference record: experimental

Summary (from the reference record of this pathway):
UDP-α-D-galactose is the activated form of D-galactopyranose. While it is often produced as an intermediate of galactose catabolism (see D-galactose degradation I (Leloir pathway)), this nucleotide sugar is also involved in the production of many types of polysaccharides, glycans, and glycoconjugates in both prokaryotes and eukaryotes. In prokaryotes, UDP-α-D-galactose is a common precursor for O-antigens and S-layer polysaccharides (see superpathway of UDP-glucose-derived O-antigen building blocks biosynthesis), protein glycosylation (see for example protein O-glycosylation (bacterial)) and cell wall polymers (see mycolyl-arabinogalactan-peptidoglycan complex biosynthesis). A few examples for eukaryotic polysaccharides whose biosynthesis requires UDP-α-D-galactose include xyloglucans (xyloglucan biosynthesis), glycolipids (galactolipid biosynthesis I), glycosaminoglycans (glycosaminoglycan-protein linkage region biosynthesis), glycoalkaloids (α-solanine/α-chaconine biosynthesis), fagopyritols (A series fagopyritols biosynthesis) and saponins (soybean saponin I biosynthesis).
